A KEGG organism pathway
Organism: Shigella boydii CDC 3083-94 (serotype 18) (Prokaryotes > Bacteria > Enterobacteria > Shigella)
The steps and any description are KEGG's general ones. This genome's genes are matched to them by orthology.

[Reactions]
- 5-Fluoromuconolactone => 2-Maleylacetate. 5-Fluoromuconolactone + H2O <=> 2-Maleylacetate + Hydrofluoric acid (R08120, EC 3.1.1.45). Catalysed by carboxymethylenebutenolidase: SbBS512_E3428, SbBS512_E4302.
- 4-Fluoromuconolactone => 2-Maleylacetate. 4-Fluoromuconolactone + H2O <=> 2-Maleylacetate + Hydrofluoric acid (R08121, EC 3.1.1.45). Catalysed by carboxymethylenebutenolidase: SbBS512_E3428, SbBS512_E4302.

The pathway described above: Fluorobenzoate degradation - Shigella boydii CDC 3083-94 (serotype 18)
KEGG pathway sbc00364
Class: Metabolism > Xenobiotics biodegradation and metabolism
